Propanoate degradation in Mycobacterium nonchromogenicum

Class: Organic acid metabolism. Proteins placed by automatic annotation (unreviewed entries).

Member: aconitate hydratase (EC 4.2.1.3); 2-methylisocitrate dehydratase (EC 4.2.1.99). Genes: acnA (AWC18_14630, A0A1X1Z6X2), acnA (AWC18_02260, A0A1X1ZP92)
  citrate = D-threo-isocitrate [RHEA:10336]
  (2S,3R)-3-hydroxybutane-1,2,3-tricarboxylate = 2-methyl-cis-aconitate + H2O [RHEA:17941]
Member: methylisocitrate lyase (EC 4.1.3.30). Genes: AWC18_16480 (A0A1X1Z3U9)
  (2S,3R)-3-hydroxybutane-1,2,3-tricarboxylate = pyruvate + succinate [RHEA:16809]
Member: 2-methylisocitrate dehydratase (EC 4.2.1.99). Genes: leuC (AWC18_10805, A0A1X1ZB11)
  (2S,3R)-3-hydroxybutane-1,2,3-tricarboxylate = 2-methyl-cis-aconitate + H2O [RHEA:17941]
